Pathway: Aminoacyl-tRNA biosynthesis - Listeria welshimeri
KEGG pathway lwe00970
Organism: Listeria welshimeri (Prokaryotes > Bacteria > Bacilli > Listeria)
Derived from the reference map by orthology, which does not show that the pathway is active here.
Class: Genetic Information Processing > Translation

Reactions:
- L-Tyrosine => L-Tyrosyl-tRNA(Tyr). ATP + L-Tyrosine + tRNA(Tyr) <=> AMP + Diphosphate + L-Tyrosyl-tRNA(Tyr) (R02918, EC 6.1.1.1). Catalysed by tyrosyl-tRNA synthetase: tyrS (lwe1612).
- L-Alanine => L-Alanyl-tRNA. ATP + L-Alanine + tRNA(Ala) <=> AMP + Diphosphate + L-Alanyl-tRNA (R03038, EC 6.1.1.7). Catalysed by alanyl-tRNA synthetase: alaS (lwe1517).
- L-Arginine => L-Arginyl-tRNA(Arg). ATP + L-Arginine + tRNA(Arg) <=> AMP + Diphosphate + L-Arginyl-tRNA(Arg) (R03646, EC 6.1.1.19). Catalysed by arginyl-tRNA synthetase: argS (lwe2511).
- L-Asparagine => L-Asparaginyl-tRNA(Asn). ATP + L-Asparagine + tRNA(Asn) <=> AMP + Diphosphate + L-Asparaginyl-tRNA(Asn) (R03648, EC 6.1.1.22). Catalysed by asparaginyl-tRNA synthetase: asnS (lwe1915).
- L-Asparaginyl-tRNA(Asn) => L-Aspartyl-tRNA(Asn). L-Asparaginyl-tRNA(Asn) + L-Glutamate + Orthophosphate + ADP <=> L-Aspartyl-tRNA(Asn) + L-Glutamine + ATP + H2O (R04212, EC 6.3.5.6). Catalysed by aspartyl-tRNA(Asn)/glutamyl-tRNA(Gln) amidotransferase subunit A: gatA (lwe1772); aspartyl-tRNA(Asn)/glutamyl-tRNA(Gln) amidotransferase subunit B: gatB (lwe1771); aspartyl-tRNA(Asn)/glutamyl-tRNA(Gln) amidotransferase subunit C: gatC (lwe1773).
- L-Cysteine => L-Cysteinyl-tRNA(Cys). ATP + L-Cysteine + tRNA(Cys) <=> AMP + Diphosphate + L-Cysteinyl-tRNA(Cys) (R03650, EC 6.1.1.16). Catalysed by cysteinyl-tRNA synthetase: cysS (lwe0202).
- L-Glutamate => L-Glutamyl-tRNA(Gln). ATP + L-Glutamate + tRNA(Gln) <=> AMP + Diphosphate + L-Glutamyl-tRNA(Gln) (R03651, EC 6.1.1.24). Catalysed by nondiscriminating glutamyl-tRNA synthetase: gltX (lwe0200).
- Glutaminyl-tRNA => L-Glutamyl-tRNA(Gln). Glutaminyl-tRNA + L-Glutamate + Orthophosphate + ADP <=> L-Glutamyl-tRNA(Gln) + L-Glutamine + ATP + H2O (R03905, EC 6.3.5.7). Catalysed by aspartyl-tRNA(Asn)/glutamyl-tRNA(Gln) amidotransferase subunit A: gatA; aspartyl-tRNA(Asn)/glutamyl-tRNA(Gln) amidotransferase subunit B: gatB; aspartyl-tRNA(Asn)/glutamyl-tRNA(Gln) amidotransferase subunit C: gatC.
- Glycine => Glycyl-tRNA(Gly). ATP + Glycine + tRNA(Gly) <=> AMP + Diphosphate + Glycyl-tRNA(Gly) (R03654, EC 6.1.1.14). Catalysed by glycyl-tRNA synthetase alpha chain: glyQ (lwe1474); glycyl-tRNA synthetase beta chain: glyS (lwe1473).
- L-Histidine => L-Histidyl-tRNA(His). ATP + L-Histidine + tRNA(His) <=> AMP + Diphosphate + L-Histidyl-tRNA(His) (R03655, EC 6.1.1.21). Catalysed by histidyl-tRNA synthetase: hisS (lwe1533).
- L-Isoleucine => L-Isoleucyl-tRNA(Ile). ATP + L-Isoleucine + tRNA(Ile) <=> AMP + Diphosphate + L-Isoleucyl-tRNA(Ile) (R03656, EC 6.1.1.5). Catalysed by isoleucyl-tRNA synthetase: ileS (lwe2039).
- L-Leucine => L-Leucyl-tRNA. ATP + L-Leucine + tRNA(Leu) <=> AMP + Diphosphate + L-Leucyl-tRNA (R03657, EC 6.1.1.4). Catalysed by leucyl-tRNA synthetase: leuS (lwe1679).
- L-Lysine => L-Lysyl-tRNA. ATP + L-Lysine + tRNA(Lys) <=> AMP + Diphosphate + L-Lysyl-tRNA (R03658, EC 6.1.1.6). Catalysed by lysyl-tRNA synthetase, class II: lysS (lwe0192).
- L-Methionine => L-Methionyl-tRNA. ATP + L-Methionine + tRNA(Met) <=> AMP + Diphosphate + L-Methionyl-tRNA (R03659, EC 6.1.1.10). Catalysed by methionyl-tRNA synthetase: metS (lwe0153).
- L-Methionyl-tRNA + 10-Formyltetrahydrofolate <=> Tetrahydrofolate + N-Formylmethionyl-tRNA (R03940, EC 2.1.2.9). Catalysed by methionyl-tRNA formyltransferase: fmt (lwe1842).
- L-Phenylalanine => L-Phenylalanyl-tRNA(Phe). ATP + L-Phenylalanine + tRNA(Phe) <=> AMP + Diphosphate + L-Phenylalanyl-tRNA(Phe) (R03660, EC 6.1.1.20). Catalysed by phenylalanyl-tRNA synthetase alpha chain: pheS (lwe1176); phenylalanyl-tRNA synthetase beta chain: pheT (lwe1177).
- L-Proline => L-Prolyl-tRNA(Pro). ATP + L-Proline + tRNA(Pro) <=> AMP + Diphosphate + L-Prolyl-tRNA(Pro) (R03661, EC 6.1.1.15). Catalysed by prolyl-tRNA synthetase: proS (lwe1334).
- L-Serine => L-Seryl-tRNA(Ser). ATP + L-Serine + tRNA(Ser) <=> AMP + Diphosphate + L-Seryl-tRNA(Ser) (R03662, EC 6.1.1.11). Catalysed by seryl-tRNA synthetase: serS (lwe2695).
- L-Threonine => L-Threonyl-tRNA(Thr). ATP + L-Threonine + tRNA(Thr) <=> AMP + Diphosphate + L-Threonyl-tRNA(Thr) (R03663, EC 6.1.1.3). Catalysed by threonyl-tRNA synthetase: thrS (lwe1572).
- L-Tryptophan => L-Tryptophanyl-tRNA(Trp). ATP + L-Tryptophan + tRNA(Trp) <=> AMP + Diphosphate + L-Tryptophanyl-tRNA(Trp) (R03664, EC 6.1.1.2). Catalysed by tryptophanyl-tRNA synthetase: trpS (lwe2215).
- L-Valine => L-Valyl-tRNA(Val). ATP + L-Valine + tRNA(Val) <=> AMP + Diphosphate + L-Valyl-tRNA(Val) (R03665, EC 6.1.1.9). Catalysed by valyl-tRNA synthetase: lwe1565.
- L-Aspartate => L-Aspartyl-tRNA(Asp). tRNA(Asp) + L-Aspartate + ATP <=> L-Aspartyl-tRNA(Asp) + Diphosphate + AMP (R05577, EC 6.1.1.12). Catalysed by aspartyl-tRNA synthetase: aspS (lwe1532).
- L-Glutamate => L-Glutamyl-tRNA(Glu). tRNA(Glu) + L-Glutamate + ATP <=> L-Glutamyl-tRNA(Glu) + Diphosphate + AMP (R05578, EC 6.1.1.24). Catalysed by nondiscriminating glutamyl-tRNA synthetase: gltX.
- L-Serine => L-Seryl-tRNA(Sec). ATP + L-Serine + tRNA(Sec) <=> AMP + Diphosphate + L-Seryl-tRNA(Sec) (R08218, EC 6.1.1.11). Catalysed by seryl-tRNA synthetase: serS.

Other genes on the map:
- tRNA-Ala (lwe_tRNA_10): tRNA-Ala [K14218]
- tRNA-Ala (lwe_tRNA_59): tRNA-Ala [K14218]
- tRNA-Ala (lwe_tRNA_64): tRNA-Ala [K14218]
- tRNA-Ala (lwe_tRNA_29): tRNA-Ala [K14218]
- tRNA-Arg (lwe_tRNA_16): tRNA-Arg [K14219]
- tRNA-Arg (lwe_tRNA_61): tRNA-Arg [K14219]
- tRNA-Arg (lwe_tRNA_08): tRNA-Arg [K14219]
- tRNA-Arg (lwe_tRNA_31): tRNA-Arg [K14219]
- tRNA-Arg (lwe_tRNA_38): tRNA-Arg [K14219]
- tRNA-Asn (lwe_tRNA_58): tRNA-Asn [K14220]
- tRNA-Asn (lwe_tRNA_63): tRNA-Asn [K14220]
- tRNA-Asn (lwe_tRNA_19): tRNA-Asn [K14220]
- tRNA-Asp (lwe_tRNA_24): tRNA-Asp [K14221]
- tRNA-Asp (lwe_tRNA_53): tRNA-Asp [K14221]
- tRNA-Asp (lwe_tRNA_14): tRNA-Asp [K14221]
- tRNA-Cys (lwe_tRNA_46): tRNA-Cys [K14222]
- tRNA-Gln (lwe_tRNA_48): tRNA-Gln [K14223]
- tRNA-Gln (lwe_tRNA_43): tRNA-Gln [K14223]
- tRNA-Glu (lwe_tRNA_13): tRNA-Glu [K14224]
- tRNA-Glu (lwe_tRNA_40): tRNA-Glu [K14224]
- tRNA-Glu (lwe_tRNA_17): tRNA-Glu [K14224]
- tRNA-Glu (lwe_tRNA_56): tRNA-Glu [K14224]
- tRNA-Gly (lwe_tRNA_15): tRNA-Gly [K14225]
- tRNA-Gly (lwe_tRNA_21): tRNA-Gly [K14225]
- tRNA-Gly (lwe_tRNA_33): tRNA-Gly [K14225]
- tRNA-Gly (lwe_tRNA_06): tRNA-Gly [K14225]
- tRNA-Gly (lwe_tRNA_47): tRNA-Gly [K14225]
- tRNA-His (lwe_tRNA_49): tRNA-His [K14226]
- tRNA-His (lwe_tRNA_22): tRNA-His [K14226]
- tRNA-Ile (lwe_tRNA_20): tRNA-Ile [K14227]
- tRNA-Ile (lwe_tRNA_65): tRNA-Ile [K14227]
- tRNA-Ile (lwe_tRNA_60): tRNA-Ile [K14227]
- tRNA-Leu (lwe_tRNA_07): tRNA-Leu [K14228]
- tRNA-Leu (lwe_tRNA_32): tRNA-Leu [K14228]
- tRNA-Leu (lwe_tRNA_45): tRNA-Leu [K14228]
- tRNA-Leu (lwe_tRNA_05): tRNA-Leu [K14228]
- tRNA-Leu (lwe_tRNA_34): tRNA-Leu [K14228]
- tRNA-Leu (lwe_tRNA_39): tRNA-Leu [K14228]
- tRNA-Lys (lwe_tRNA_04): tRNA-Lys [K14229]
- tRNA-Lys (lwe_tRNA_44): tRNA-Lys [K14229]
- tRNA-Lys (lwe_tRNA_35): tRNA-Lys [K14229]
- tRNA-Lys (lwe_tRNA_01): tRNA-Lys [K14229]
- tRNA-Met (lwe_tRNA_28): tRNA-Met [K14230]
- tRNA-Met (lwe_tRNA_25): tRNA-Met [K14230]
- tRNA-Met (lwe_tRNA_54): tRNA-Met [K14230]
- tRNA-Met (lwe_tRNA_27): tRNA-Met [K14230]
- tRNA-Phe (lwe_tRNA_23): tRNA-Phe [K14231]
- tRNA-Phe (lwe_tRNA_52): tRNA-Phe [K14231]
- tRNA-Pro (lwe_tRNA_09): tRNA-Pro [K14232]
- tRNA-Pro (lwe_tRNA_30): tRNA-Pro [K14232]
- tRNA-Ser (lwe_tRNA_26): tRNA-Ser [K14233]
- tRNA-Ser (lwe_tRNA_18): tRNA-Ser [K14233]
- tRNA-Ser (lwe_tRNA_12): tRNA-Ser [K14233]
- tRNA-Ser (lwe_tRNA_57): tRNA-Ser [K14233]
- tRNA-Ser (lwe_tRNA_11): tRNA-Ser [K14233]
- tRNA-Thr (lwe_tRNA_62): tRNA-Thr [K14234]
- tRNA-Thr (lwe_tRNA_41): tRNA-Thr [K14234]
- tRNA-Thr (lwe_tRNA_03): tRNA-Thr [K14234]
- tRNA-Thr (lwe_tRNA_36): tRNA-Thr [K14234]
- tRNA-Trp (lwe_tRNA_50): tRNA-Trp [K14235]
- tRNA-Tyr (lwe_tRNA_42): tRNA-Tyr [K14236]
- tRNA-Tyr (lwe_tRNA_51): tRNA-Tyr [K14236]
- tRNA-Val (lwe_tRNA_37): tRNA-Val [K14237]
- tRNA-Val (lwe_tRNA_55): tRNA-Val [K14237]
- tRNA-Val (lwe_tRNA_02): tRNA-Val [K14237]
- tRNA-Val (lwe_tRNA_66): tRNA-Val [K14237]

Compounds on the reference map, across all species:
L-Glutamate; Glycine; L-Alanine; L-Lysine; L-Aspartate; L-Arginine; L-Glutamine; L-Serine; L-Methionine; L-Tryptophan; L-Phenylalanine; L-Tyrosine; L-Cysteine; Tetrahydrofolate; L-Leucine; L-Histidine; L-Proline; L-Asparagine; L-Valine; L-Threonine; 10-Formyltetrahydrofolate; L-Isoleucine; L-Alanyl-tRNA; O-Phospho-L-serine; L-Lysyl-tRNA; L-Leucyl-tRNA; L-Arginyl-tRNA(Arg); Glutaminyl-tRNA; Glycyl-tRNA(Gly); L-Methionyl-tRNA; L-Seryl-tRNA(Ser); L-Valyl-tRNA(Val); L-Prolyl-tRNA(Pro); L-Tyrosyl-tRNA(Tyr); L-Aspartyl-tRNA(Asp); L-Glutamyl-tRNA(Glu); L-Histidyl-tRNA(His); L-Threonyl-tRNA(Thr); L-Cysteinyl-tRNA(Cys); L-Isoleucyl-tRNA(Ile); N-Formylmethionyl-tRNA; L-Asparaginyl-tRNA(Asn); L-Phenylalanyl-tRNA(Phe); L-Tryptophanyl-tRNA(Trp); L-Glutamyl-tRNA(Gln); L-Aspartyl-tRNA(Asn); L-Seryl-tRNA(Sec); L-Selenocysteinyl-tRNA(Sec); L-Pyrrolysine; O-Phosphoseryl-tRNA(Sec); O-Phosphoseryl-tRNA(Cys); L-Pyrrolysyl-tRNA(Pyl)
